D-tagatose 6-phosphate degradation in Actinobacillus succinogenes 130Z

Class: Carbohydrate metabolism. Proteins placed by automatic annotation (unreviewed entries).

Other members. Genes: Asuc_0588 (A6VLW5)
